Organism: Collimonas arenae. Proteins placed by automatic annotation (unreviewed entries).

Member: aconitate hydratase (EC 4.2.1.3); 2-methylcitrate dehydratase (EC 4.2.1.79). Genes: LT85_4049 (A0A0A1FJZ7), prpD (CAter282_3569, A0A127QN97)
  citrate = D-threo-isocitrate [RHEA:10336]
  (2S,3S)-2-methylcitrate = 2-methyl-cis-aconitate + H2O [RHEA:17725]
Member: methylisocitrate lyase (EC 4.1.3.30). Genes: prpB (LT85_3289, A0A0A1FHR7), prpB (CAter282_3613, A0A127QMS2)
  (2S,3R)-3-hydroxybutane-1,2,3-tricarboxylate = pyruvate + succinate [RHEA:16809]

Pathway: propanoate degradation (organic acid metabolism) in Collimonas arenae.
